# Phytohormone action > brassinosteroid > biosynthesis > steroid 22-alpha-hydroxylase (DWF4)

Organism: Durio zibethinus
Source: MapMan bin assignment (PLAZA 5.0)

Genes assigned to this bin (3):
- Duzib147G1039
- Duzib187G1077
- Duzib264G0551

Identifier: 11.3.1.1
Parent bin: Phytohormone action > brassinosteroid > biosynthesis
